Organism: Mus musculus (translated from human by orthology)
Evidence: text mining, prediction, high-throughput screens or automatic expansion of pathway diagrams; not curated as such by hand

Text-mined or predicted regulation:
1. Esr1 (Estrogen receptor) regulates transcription of [this gene product] [HTRIdb, PAZAR, DoRothEA confidence D; PMID 18414489]
2. Transcription factors without a cited paper, each regulates transcription of [this gene product]: Cebpa, Ctcf, E2f4, Fos, Foxa1, Gata2, Hnf4a, Mitf, Sox2, Tfap2c [PAZAR, DoRothEA confidence D]; Foxk2, Mbd2, Srebf2, Thap1, Znf592 [ReMap, DoRothEA confidence D]

Target: Cep72
Identifier: Q9D3R3
Protein name: Centrosomal protein of 72 kDa